Organism: Glycomyces artemisiae. Proteins placed by automatic annotation (unreviewed entries).

Sub-pathway: AMP from IMP
Step 1 of 2: adenylosuccinate synthase (EC 6.3.4.4). Genes: purA (B0I28_10225, A0A2T0UR69)
  IMP + L-aspartate + GTP = N(6)-(1,2-dicarboxyethyl)-AMP + GDP + phosphate + 2 H(+) [RHEA:15753]

Pathway: AMP biosynthesis via de novo pathway (purine metabolism) in Glycomyces artemisiae.
